Mycolic acid biosynthesis - Flagellimonas alginilytica
KEGG pathway faj00074
Organism: Flagellimonas alginilytica (Prokaryotes > Bacteria > Bacteroidota > Flagellimonas)
Genes are placed on KEGG's reference pathway by orthology. The organism may not use every step.
Only part of this genome's gene assignments is listed here.
Class: Metabolism > Lipid metabolism

[Reactions]
* Apo-[acyl-carrier protein] => Acyl-carrier protein. CoA + Apo-[acyl-carrier protein] <=> Adenosine 3',5'-bisphosphate + Acyl-carrier protein (R01625, EC 2.7.8.7). Catalysed by holo-[acyl-carrier protein] synthase: acpS (ABTP35_15730).
